Salmonella infection - Meriones unguiculatus (Mongolian gerbil)
KEGG pathway mun05132
Organism: Meriones unguiculatus (Mongolian gerbil) (Eukaryotes > Animals > Mammals > Rodents)
Projected from a reference pathway through KEGG orthologs, so not all of it need apply to this organism.
Class: Human Diseases > Infectious disease: bacterial

Salmonella infection usually presents as a self-limiting gastroenteritis or the more severe typhoid fever and bacteremia. The common disease-causing Salmonella species in human is a single species, Salmonella enterica, which has numerous serovars. Following intestinal colonization Salmonella inject effector proteins into the host cells using a type III secretion system (T3SS), T3SS1. Then a small group of effector proteins induce rearrangement of the actin cytoskeleton resulting in membrane ruffles and rapid internalization of the bacteria.The T3SS2 is responsible for translocating effector proteins that direct Salmonella-containing vacuole (SCV) maturation. The majority of the bacteria are known to survive and replicate in SCV.

Interactions and regulation (reference wiring, genes placed by orthology)
- Key: -> activation, -| inhibition, => induced expression, =| repressed expression, --- binding, -+- dissociation, ..> indirect effect, -/- lost interaction, ... state change.
- Rab5a/Rab5b/Rab5c --- Pik3c3
- Rab7a/Rab7b --- Rilp
- Rilp --- the complex of Dync1h1 group (Dync1h1, Dync2h1, Dync1i1, Dync1i2, Dync1li1, Dync1li2, Dync2li1, Dynll1, Dynll2, Dynlrb2, Dynlrb1, Dynlt1, Dynlt3, 110562913 [DYNLRB]) + Dctn1 group (Dctn1, Dctn2, Dctn3, Dctn4, Dctn5, Dctn6, Actr1b, Actr1a, Actr10)
- the complex of Dync1h1 group + Dctn1 group --- the complex of Tuba8 group (Tuba8, Tubal3, 110547396 [TUBA], 110547423 [TUBA], 110548597 [TUBA], 110566956 [TUBA], 132654295 [TUBA], 132655748 [TUBA]) + Tubb6 group (Tubb6, Tubb2a, Tubb3, Tubb4a, Tubb1, Tubb4b, Tubb, 110540284 [TUBB])
- Rab7a/Rab7b --- Fyco1
- Fyco1 --- Kif5b group (Kif5b, Kif5c, Kif5a, Klc4, Klc3, Klc2, Klc1)
- Kif5b group --- the complex of Tuba8 group + Tubb6 group
- Arl8a/Arl8b --- Plekhm2
- Plekhm2 -> Kif5b group
- the complex of Exoc7 + Exoc2 + Exoc5 --- Exoc4
- Plekhm2 -| Rab9a/Rab9b
- Rab9a/Rab9b -> M6pr (indirect effect)
- Rab9a/Rab9b --- Gcc2
- Pfn3 group (Pfn3, Pfn4, Pfn2, Pfn1, 110542950 [PFN]) -> Actg1/Actb (indirect effect)
- Flna -> Actg1/Actb (indirect effect)
- Rala -> the complex of Exoc2 + Exoc4 + Exoc5
- Arhgef26 -> Rhog
- Rhog -> Elmo2
- Cdc42 -> Nod1; Pak1/Pak3 (indirect effect)
- Pak1/Pak3 -> Myo6; Raf1 (phosphorylation)
- Myo6 -> Pik3cb group (Pik3cb, Pik3ca, Pik3cd, Pik3cg, Pik3c2b, Pik3c2a, Pik3c2g) (indirect effect)
- Pik3cb group is linked to Cyth4 group (Cyth4, Cyth1, Cyth2, Cyth3) via Phosphatidylinositol-3,4,5-trisphosphate
- Pik3cb group is linked to Snx33/Snx9/Snx18 via 1-Phosphatidyl-1D-myo-inositol 3,4-bisphosphate
- Snx33/Snx9/Snx18 -> Wasl; Dnm2 (indirect effect)
- Cyth4 group -> Arf6
- Arf6 -> Arf1/110545639 [ARF1_2]
- Arf1/110545639 [ARF1_2] -> the complex of Abi1 + Brk1 + Nckap1l/Nckap1 + Cyfip2/Cyfip1
- the complex of Abi1 + Brk1 + Nckap1l/Nckap1 + Cyfip2/Cyfip1 -> Actr2 group (Actr2, Actr3, Actr3b, Arpc5, Arpc5l, Arpc4, Arpc3, Arpc1b, Arpc1a, Arpc2, 110543564 [ARPC5], 110544163 [ARPC5], 110543688 [ARPC1A_B])
- Actr2 group -> Actg1/Actb
- Raf1 -> Map2k1/Map2k2 (phosphorylation)
- Map2k1/Map2k2 -> Mapk3/Mapk1 (phosphorylation)
- Mapk3/Mapk1 -> Fos/Jun
- Fos/Jun => Tnf; Il1b; Il6
- Nod1 -> Ripk2
- Ripk2 -> the complex of Nfkb1 + Rela (indirect effect)
- the complex of Nfkb1 + Rela => Tnf; Il1b; Il6
- Rhoa/110540728 [RHOA] -> Rock2
- Rhoa/110540728 [RHOA] -> Nod1 (indirect effect)
- Rock2 -> Fhod1; Myl2 group (Myl2, Myl7, Myl9, Myl10, Myl11, 110539680 [MYL12], 110539681 [MYL12], 110550148 [MYL12]) (phosphorylation)
- Rac1 -> Nod1; Pak1/Pak3 (indirect effect)
- Rac1 -> the complex of Abi1 + Brk1 + Nckap1l/Nckap1 + Cyfip2/Cyfip1
- Hsp90aa1/Hsp90ab1/Hsp90b1 -> Ripk2
- Cse1l -> Kpna1/Kpna4/Kpna3
- Kpna1/Kpna4/Kpna3 -> the complex of Nfkb1 + Rela
- Pkn1/110540697 [PKN1] -| the complex of Nfkb1 + Rela (indirect effect)
- Lipopolysaccharide -> Cd14
- Cd14 -> the complex of Ly96 + Tlr4
- the complex of Ly96 + Tlr4 -> the complex of Myd88 + Tirap
- the complex of Myd88 + Tirap -> Irak1/Irak4
- Irak1/Irak4 -> Traf6
- Traf6 -> the complex of Map3k7 + Tab1/Tab2/Tab3
- the complex of Map3k7 + Tab1/Tab2/Tab3 -> the complex of Ikbkb + Chuk/110544653 [IKBKA] + Ikbkg; Map2k3/Map2k6; Map2k4/Map2k7 (phosphorylation)
- the complex of Ikbkb + Chuk/110544653 [IKBKA] + Ikbkg -> Nfkbia; Rps3 (phosphorylation)
- Nfkbia -+- the complex of Nfkb1 + Rela
- Rps3 -> the complex of Nfkb1 + Rela
- Map2k4/Map2k7 -> Mapk8/Mapk9/Mapk10 (phosphorylation)
- Mapk8/Mapk9/Mapk10 -> Fos/Jun (phosphorylation)
- Map2k3/Map2k6 -> Mapk3/Mapk1; Mapk14 group (Mapk14, Mapk13, Mapk12, Mapk11) (phosphorylation)
- Mapk14 group -> Fos/Jun
- the complex of Tlr2 + Tlr6 -> the complex of Myd88 + Tirap
- the complex of Myd88 + Tirap -> Irak1/Irak4
- the complex of Skp1 + Fbxo22 -> Nfkbia (ubiquitination)
- Tlr5 -> Myd88
- Myd88 -> Irak1/Irak4
- 110550187 [TLR9] -> Myd88
- Hras -> Raf1
- Ctnnb1 -> Tcf7 group (Tcf7, Tcf7l1, Tcf7l2, Lef1)
- Tcf7 group => Myc
- Tnf -> Tnfrsf1a
- Tnfrsf1a -> the complex of Tradd + Traf2 + Ripk1 + Birc3/Birc2
- the complex of Tradd + Traf2 + Ripk1 + Birc3/Birc2 -> the complex of Map3k7 + Tab1/Tab2/Tab3; Fadd
- the complex of Tradd + Traf2 + Ripk1 + Birc3/Birc2 -> Ripk3 (phosphorylation)
- Fadd -> Casp8
- Casp8 -> Casp3; Casp7
- Ripk3 -> Mlkl (phosphorylation)
- Gapdh/110550214 [GAPDH]/110556344 [GAPDH] -> the complex of Tradd + Traf2 + Ripk1 + Birc3/Birc2
- Rhob/Rhoh -> Akt2/Akt1/Akt3 (indirect effect)
- Akt2/Akt1/Akt3 -| Casp3 (indirect effect)
- Rras -> Akt2/Akt1/Akt3 (indirect effect)
- Traf6 -| Bcl2 (indirect effect)
- Traf6 -> Bax/Bak1 (indirect effect)
- Bax/Bak1 -> 110545164 [CYC] group (110545164 [CYC], 110549868 [CYC], 110552819 [CYC], 110555979 [CYC], 110559601 [CYC], 110563439 [CYC]) (indirect effect)
- Tnfsf10 -> 110557077 [TNFRSF10A_B]
- 110557077 [TNFRSF10A_B] -> Fadd
- 132646048 [NAIP]/132654707 [NAIP]/132654713 [NAIP] -> Nlrc4
- Nlrc4 -> the complex of Pycard + Casp1
- the complex of Pycard + Casp1 -> Casp1 (indirect effect)
- Casp1 -> Gsdmd; Il18; Il1b
- Akt2/Akt1/Akt3 -| the complex of Pycard + Casp1 (indirect effect)
- Nlrp3 -> the complex of Pycard + Casp1
- Rac1 -> Casp1 (indirect effect)
- Casp1 -> Casp1 (indirect effect)

Genes
- Il6 (110539463): interleukin-6 [K05405]
- 110539680: myosin regulatory light chain 12 [K12757]
- 110539681: myosin regulatory light chain 12 [K12757]
- Actr3 (110540136): actin-related protein 3 [K18584]
- Rab7b (110540177): ras-related protein Rab-7b isoform X1 [K07898]
- 110540284: tubulin beta [K07375]
- Tubb6 (110540436): tubulin beta-6 chain [K07375]
- Actr2 (110540460): actin-related protein 2 isoform X1 [K17260]
- Tab2 (110540621): TGF-beta-activated kinase 1 and MAP3K7-binding protein 2 isoform X1 [K04404]
- 110540697: LOW QUALITY PROTEIN: serine/threonine-protein kinase N1-like [K06071; EC 2.7.11.13]
- 110540728: transforming protein RhoA-like isoform X1 [K04513]
- Tab3 (110541022): TGF-beta-activated kinase 1 and MAP3K7-binding protein 3 isoform X2 [K12793]
- Tcf7l1 (110541202): transcription factor 7-like 1 isoform X1 [K04490]
- Txn (110541283): thioredoxin [K03671]
- Pak3 (110541384): serine/threonine-protein kinase PAK 3 isoform X1 [K05733; EC 2.7.11.1]
- Rock2 (110541556): rho-associated protein kinase 2 [K17388; EC 2.7.11.39]
- Tlr2 (110541773): toll-like receptor 2 [K10159]
- Kif5b (110541972): kinesin-1 heavy chain [K10396; EC 5.6.1.3]
- 110542950: profilin-2-like [K05759]
- 110543564: actin-related protein 2/3 complex subunit 5-like [K05754]
- Bak1 (110543676): bcl-2 homologous antagonist/killer isoform X1 [K14021]
- 110543688: actin-related protein 2/3 complex subunit 1A-like [K05757]
- 110544163: actin-related protein 2/3 complex subunit 5-like [K05754]
- 110544653: LOW QUALITY PROTEIN: inhibitor of nuclear factor kappa-B kinase subunit alpha-like [K04467; EC 2.7.11.10]
- Tlr5 (110544688): toll-like receptor 5 [K10168]
- Tubb2a (110544926): tubulin beta-2A chain [K07375]
- Cdc42 (110545010): cell division control protein 42 homolog isoform X2 [K04393]
- Plekhm2 (110545018): pleckstrin homology domain-containing family M member 2 isoform X2 [K15348]
- Ripk2 (110545065): receptor-interacting serine/threonine-protein kinase 2 isoform X1 [K08846; EC 2.7.11.1]
- Casp7 (110545113): caspase-7 isoform X2 [K04397; EC 3.4.22.60]
- Tcf7l2 (110545126): transcription factor 7-like 2 isoform X10 [K04491]
- 110545164: cytochrome c [K08738]
- Tubb3 (110545240): tubulin beta-3 chain [K07375]
- Rala (110545330): ras-related protein Ral-A [K07834]
- Vps33a (110545339): vacuolar protein sorting-associated protein 33A [K20182]
- Myl2 (110545344): myosin regulatory light chain 2, ventricular/cardiac muscle isoform [K10351]
- Arpc3 (110545345): actin-related protein 2/3 complex subunit 3 [K05756]
- Actr1b (110545449): beta-centractin [K16575]
- Tradd (110545551): tumor necrosis factor receptor type 1-associated DEATH domain protein [K03171]
- Dynll1 (110545586): dynein light chain 1, cytoplasmic [K10418]
- 110545639: ADP-ribosylation factor 2 isoform X1 [K07937]
- Plekhm1 (110545642): pleckstrin homology domain-containing family M member 1 isoform X1 [K23282]
- Fhod1 (110545654): FH1/FH2 domain-containing protein 1 [K23938]
- Pkn1 (110545848): serine/threonine-protein kinase N1 isoform X2 [K06071; EC 2.7.11.13]
- Mlkl (110546008): mixed lineage kinase domain-like protein isoform X1 [K08849; EC 2.7.11.1]
- Tuba8 (110546048): tubulin alpha-8 chain [K07374]
- Myl7 (110546082): myosin regulatory light chain 2, atrial isoform isoform X2 [K12754]
- Arpc5 (110546195): actin-related protein 2/3 complex subunit 5 [K05754]
- Tubb4a (110546263): tubulin beta-4A chain [K07375]
- Arpc5l (110546507): actin-related protein 2/3 complex subunit 5-like protein isoform X1 [K05754]
- Mapk14 (110546562): mitogen-activated protein kinase 14 isoform X1 [K04441; EC 2.7.11.24]
- Mapk13 (110546585): mitogen-activated protein kinase 13 [K04441; EC 2.7.11.24]
- Snx33 (110546624): sorting nexin-33 [K17923]
- Dctn4 (110546680): dynactin subunit 4 isoform X1 [K10426]
- Rilp (110546764): rab-interacting lysosomal protein isoform X1 [K13883]
- Rras (110546864): ras-related protein R-Ras isoform X1 [K07829]
- Fadd (110546885): FAS-associated death domain protein [K02373]
- Pik3c3 (110546919): phosphatidylinositol 3-kinase catalytic subunit type 3 [K00914; EC 2.7.1.137]
- Fos (110546962): protein c-Fos [K04379]
- Dctn3 (110547131): dynactin subunit 3 [K10425]
- Kpna1 (110547224): importin subunit alpha-5 isoform X1 [K23940]
- Pak1 (110547315): serine/threonine-protein kinase PAK 1 [K04409; EC 2.7.11.1]
- 110547396: tubulin alpha-1B chain [K07374]
- 110547423: tubulin alpha-1C chain [K07374]
- Dynlt1 (110547871): dynein light chain Tctex-type 1 [K10420]
- Snx9 (110547887): sorting nexin-9 isoform X1 [K17923]
- Dync1li1 (110547901): cytoplasmic dynein 1 light intermediate chain 1 [K10416]
- Mapk3 (110547978): mitogen-activated protein kinase 3 [K04371; EC 2.7.11.24]
- Myl11 (110548007): myosin regulatory light chain 11 [K12758]
- Exoc7 (110548061): exocyst complex component 7 isoform X1 [K07195]
- Pik3c2b (110548259): phosphatidylinositol 4-phosphate 3-kinase C2 domain-containing subunit beta isoform X1 [K00923; EC 2.7.1.154]
- Dctn6 (110548333): dynactin subunit 6 isoform X1 [K10428]
- Pik3cb (110548394): phosphatidylinositol 4,5-bisphosphate 3-kinase catalytic subunit beta isoform isoform X1 [K00922; EC 2.7.1.153]
- Arl8a (110548426): ADP-ribosylation factor-like protein 8A [K07955]
- Cyth4 (110548451): cytohesin-4 isoform X1 [K18441]
- Txn2 (110548461): thioredoxin, mitochondrial [K03671]
- Actr3b (110548539): actin-related protein 3B isoform X1 [K18584]
- Gapdh (110548566): glyceraldehyde-3-phosphate dehydrogenase [K00134; EC 1.2.1.12]
- 110548597: tubulin alpha-3 chain [K07374]
- Tnfrsf1a (110548604): tumor necrosis factor receptor superfamily member 1A [K03158]
- Actg1 (110548804): actin, cytoplasmic 2 [K05692]
- Brk1 (110548925): protein BRICK1 [K05752]
- Arpc4 (110548950): actin-related protein 2/3 complex subunit 4 [K05755]
- Cse1l (110549089): exportin-2 [K18423]
- Elmo2 (110549229): engulfment and cell motility protein 2 isoform X3 [K18985]
- Dync1i1 (110549277): cytoplasmic dynein 1 intermediate chain 1 isoform X1 [K10415]
- Rela (110549347): transcription factor p65 isoform X1 [K04735]
- Wasl (110549541): actin nucleation-promoting factor WASL isoform X1 [K23612]
- Rab7a (110549573): ras-related protein Rab-7a [K07897; EC 3.6.5.2]
- Dynlrb2 (110549598): dynein light chain roadblock-type 2 [K10419]
- Tcf7 (110549622): transcription factor 7 isoform X6 [K02620]
- Skp1 (110549633): S-phase kinase-associated protein 1 isoform X2 [K03094]
- Snx18 (110549650): sorting nexin-18 [K17923]
- Mapk12 (110549673): mitogen-activated protein kinase 12 [K04441; EC 2.7.11.24]
- Mapk11 (110549680): mitogen-activated protein kinase 11 isoform X1 [K04441; EC 2.7.11.24]
- Pfn3 (110549768): profilin-3 [K05759]
- Dync1i2 (110549832): cytoplasmic dynein 1 intermediate chain 2 isoform X3 [K10415]
- 110549868: cytochrome c [K08738]
- Nlrp3 (110550006): NACHT, LRR and PYD domains-containing protein 3 isoform X2 [K12800]
- 110550148: myosin regulatory light chain 12 [K12757]
- 110550187: toll-like receptor 9 isoform X1 [K10161]
- 110550214: glyceraldehyde-3-phosphate dehydrogenase-like [K00134; EC 1.2.1.12]
- Cyth1 (110550271): cytohesin-1 isoform X1 [K18441]
- Klc4 (110550346): kinesin light chain 4 [K10407]
- Cyth2 (110550488): cytohesin-2 [K18441]
- Dynlrb1 (110550574): dynein light chain roadblock-type 1 isoform X2 [K10419]
- Vps18 (110550613): vacuolar protein sorting-associated protein 18 homolog [K20181]
- Dctn5 (110550651): dynactin subunit 5 [K10427]
- Tlr6 (110550664): toll-like receptor 6 [K10169]
- Raf1 (110550814): RAF proto-oncogene serine/threonine-protein kinase isoform X2 [K04366; EC 2.7.11.1]
- Rab5c (110550900): ras-related protein Rab-5C [K07889]
- Il1b (110551400): interleukin-1 beta [K04519]
- Klc3 (110551505): kinesin light chain 3 isoform X1 [K10407]
- Actr10 (110551824): actin-related protein 10 [K16576]
- Fbxo22 (110551977): F-box only protein 22 isoform X1 [K10302]
- Arl8b (110552139): ADP-ribosylation factor-like protein 8B isoform X1 [K07955]
- Arf1 (110552151): ADP-ribosylation factor 1 [K07937]
- Map2k4 (110552225): dual specificity mitogen-activated protein kinase kinase 4 isoform X1 [K04430; EC 2.7.12.2]
- Mapk8 (110552285): mitogen-activated protein kinase 8 isoform X1 [K04440; EC 2.7.11.24]
- Dnm2 (110552460): dynamin-2 isoform X5 [K23484; EC 3.6.5.5]
- 110552819: cytochrome c [K08738]
- Casp1 (110552936): caspase-1 [K01370; EC 3.4.22.36]
- Chuk (110552966): inhibitor of nuclear factor kappa-B kinase subunit alpha isoform X1 [K04467; EC 2.7.11.10]
- Pfn4 (110553183): profilin-4 [K05759]
- Hsp90aa1 (110553235): heat shock protein HSP 90-alpha [K04079]
- Dync1h1 (110553239): cytoplasmic dynein 1 heavy chain 1 [K10413]
- Vps16 (110553271): vacuolar protein sorting-associated protein 16 homolog isoform X1 [K20180]
- Lef1 (110553391): lymphoid enhancer-binding factor 1 isoform X2 [K04492]
- Birc3 (110553751): baculoviral IAP repeat-containing protein 3 isoform X1 [K16060]
- Birc2 (110553757): baculoviral IAP repeat-containing protein 2 isoform X4 [K16060]
- Mapk1 (110553796): mitogen-activated protein kinase 1 isoform X2 [K04371; EC 2.7.11.24]
- Hras (110553931): GTPase HRas isoform X1 [K02833]
- Cyfip2 (110554045): cytoplasmic FMR1-interacting protein 2 isoform X1 [K05749]
- Fyco1 (110554129): FYVE and coiled-coil domain-containing protein 1 [K21954]
- Pfn2 (110554227): profilin-2 isoform X1 [K05759]
- Pik3c2a (110554649): phosphatidylinositol 4-phosphate 3-kinase C2 domain-containing subunit alpha isoform X1 [K00923; EC 2.7.1.154]
- Vps39 (110554757): vam6/Vps39-like protein isoform X1 [K20183]
- Nod1 (110555055): nucleotide-binding oligomerization domain-containing protein 1 isoform X1 [K08727]
- Myd88 (110555059): myeloid differentiation primary response protein MyD88 isoform X1 [K04729]
- Tirap (110555283): toll/interleukin-1 receptor domain-containing adapter protein [K05403]
- Pik3c2g (110555432): phosphatidylinositol 3-kinase C2 domain-containing subunit gamma [K00923; EC 2.7.1.154]
- Map2k2 (110555605): dual specificity mitogen-activated protein kinase kinase 2 isoform X1 [K04369; EC 2.7.12.2]
- Hsp90ab1 (110555839): heat shock protein HSP 90-beta [K04079]
- 110555979: cytochrome c [K08738]
- Pik3ca (110556252): phosphatidylinositol 4,5-bisphosphate 3-kinase catalytic subunit alpha isoform [K00922; EC 2.7.1.153]
- M6pr (110556292): cation-dependent mannose-6-phosphate receptor [K10089]
- 110556344: glyceraldehyde-3-phosphate dehydrogenase-like [K00134; EC 1.2.1.12]
- Klc2 (110556479): kinesin light chain 2 [K10407]
- Ripk3 (110556511): receptor-interacting serine/threonine-protein kinase 3 isoform X1 [K08847; EC 2.7.11.1]
- Actr1a (110556534): alpha-centractin isoform X1 [K16575]
- Ikbkb (110556613): inhibitor of nuclear factor kappa-B kinase subunit beta isoform X1 [K07209; EC 2.7.11.10]
- Akt2 (110556719): RAC-beta serine/threonine-protein kinase isoform X1 [K04456; EC 2.7.11.1]
- Tubb1 (110556819): tubulin beta-1 chain isoform X1 [K07375]
- Arf6 (110556916): ADP-ribosylation factor 6 [K07941]
- Myl9 (110556939): myosin regulatory light polypeptide 9 [K12755]
- Traf2 (110557003): TNF receptor-associated factor 2 isoform X1 [K03173; EC 2.3.2.27]
- Tubb4b (110557020): tubulin beta-4B chain [K07375]
- 110557077: tumor necrosis factor receptor superfamily member 10B-like [K04722]
- Tubb (110557133): tubulin beta chain [K07375]
- Myl10 (110557238): myosin regulatory light chain 10 isoform X2 [K12756]
- Kpna4 (110557299): importin subunit alpha-3 [K23583]
- Pfn1 (110557321): profilin-1 [K05759]
- Cd14 (110557360): monocyte differentiation antigen CD14 [K04391]
- Mapk9 (110557386): mitogen-activated protein kinase 9 isoform X1 [K04440; EC 2.7.11.24]
- Cyth3 (110557410): cytohesin-3 [K18441]
- Rac1 (110557417): ras-related C3 botulinum toxin substrate 1 isoform X1 [K04392]
- Tnfsf10 (110557487): tumor necrosis factor ligand superfamily member 10 [K04721]
- Traf6 (110557497): TNF receptor-associated factor 6 [K03175; EC 2.3.2.27]
- Rhog (110557546): rho-related GTP-binding protein RhoG [K07863]
- Rhoj (110557571): rho-related GTP-binding protein RhoJ [K07864]
- Nckap1l (110557597): nck-associated protein 1-like [K05750]
- Casp8 (110557662): caspase-8 isoform X1 [K04398; EC 3.4.22.61]
- Bcl2 (110557800): apoptosis regulator Bcl-2 [K02161]
- Tab1 (110557813): TGF-beta-activated kinase 1 and MAP3K7-binding protein 1 [K04403]
- Cyfip1 (110557961): cytoplasmic FMR1-interacting protein 1 isoform X2 [K05749]
- Anxa2 (110557981): annexin A2 [K17092]
- Rhob (110558069): rho-related GTP-binding protein RhoB [K07856]
- Dync2li1 (110558076): cytoplasmic dynein 2 light intermediate chain 1 [K10417]
- Dync2h1 (110558093): cytoplasmic dynein 2 heavy chain 1 isoform X1 [K10414]
- Exoc2 (110558158): exocyst complex component 2 [K17637]
- Actb (110558188): actin, cytoplasmic 1 [K05692]
- Rhoh (110558395): rho-related GTP-binding protein RhoH [K07873]
- Nfkb1 (110558602): nuclear factor NF-kappa-B p105 subunit isoform X2 [K02580]
- Kif5c (110558877): kinesin heavy chain [K10396; EC 5.6.1.3]
- Akt1 (110558966): RAC-alpha serine/threonine-protein kinase [K04456; EC 2.7.11.1]
- Map2k1 (110559000): dual specificity mitogen-activated protein kinase kinase 1 [K04368; EC 2.7.12.2]
- Abi1 (110559249): abl interactor 1 isoform X1 [K23649]
- Dctn1 (110559338): dynactin subunit 1 isoform X1 [K04648]
- Rab5b (110559387): ras-related protein Rab-5B [K07888]
- Acbd3 (110559487): Golgi resident protein GCP60 [K23935]
- 110559601: cytochrome c [K08738]
- Jun (110559727): transcription factor Jun [K04448]
- Dync1li2 (110559740): cytoplasmic dynein 1 light intermediate chain 2 [K10416]
- Rab9a (110559950): ras-related protein Rab-9A [K07899]
- Myc (110560064): myc proto-oncogene protein [K04377]
- Tnf (110560136): LOW QUALITY PROTEIN: tumor necrosis factor [K03156]
- Ptprc (110560152): receptor-type tyrosine-protein phosphatase C isoform X3 [K06478; EC 3.1.3.48]
- Klc1 (110560172): kinesin light chain 1 isoform X1 [K10407]
- Rps3 (110560408): small ribosomal subunit protein uS3 [K02985]
- Bax (110560658): apoptosis regulator BAX isoform X1 [K02159]
- Tubal3 (110560703): tubulin alpha chain-like 3 isoform X1 [K07374]
- Gcc2 (110560705): GRIP and coiled-coil domain-containing protein 2 [K20282]
- Nckap1 (110561167): nck-associated protein 1 isoform X1 [K05750]
- Podxl (110561212): podocalyxin [K06817]
- Ripk1 (110561376): receptor-interacting serine/threonine-protein kinase 1 isoform X1 [K02861; EC 2.7.11.1]
- Kif5a (110561398): kinesin heavy chain [K10396; EC 5.6.1.3]
- Dctn2 (110561405): dynactin subunit 2 [K10424]
- Kpna3 (110561533): importin subunit alpha-4 isoform X2 [K23583]
- Dynll2 (110561634): dynein light chain 2, cytoplasmic [K10418]
- Vps41 (110561673): vacuolar protein sorting-associated protein 41 homolog [K20184]
- Map2k3 (110561677): dual specificity mitogen-activated protein kinase kinase 3 isoform X2 [K04432; EC 2.7.12.2]
- Ctnnb1 (110561755): catenin beta-1 [K02105]
- Arhgef26 (110561834): rho guanine nucleotide exchange factor 26 isoform X1 [K13744]
- Il18 (110562014): interleukin-18 [K05482]
- Exoc5 (110562349): exocyst complex component 5 [K19984]
- Nfkbia (110562401): NF-kappa-B inhibitor alpha [K04734]
- Ikbkg (110562528): NF-kappa-B essential modulator isoform X3 [K07210]
- Flna (110562530): filamin-A isoform X1 [K04437]
- Vps11 (110562575): vacuolar protein sorting-associated protein 11 homolog [K20179]
- Exoc4 (110562802): exocyst complex component 4 isoform X1 [K06111]
- Mapk10 (110562875): mitogen-activated protein kinase 10 isoform X1 [K04440; EC 2.7.11.24]
- 110562913: dynein light chain roadblock-type 1-like [K10419]
- Map2k6 (110563015): dual specificity mitogen-activated protein kinase kinase 6 isoform X1 [K04433; EC 2.7.12.2]
- Gsdmd (110563085): gasdermin-D [K20917]
- Arpc1b (110563105): actin-related protein 2/3 complex subunit 1B [K05757]
- Arpc1a (110563106): actin-related protein 2/3 complex subunit 1A isoform X1 [K05757]
- 110563439: cytochrome c [K08738]
- S100a10 (110563555): protein S100-A10 [K17274]
- Irak4 (110563636): interleukin-1 receptor-associated kinase 4 isoform X1 [K04733; EC 2.7.11.1]
- Hsp90b1 (110563924): endoplasmin [K09487]
- Rab9b (110564231): ras-related protein Rab-9B [K07900]
- Pycard (110564542): apoptosis-associated speck-like protein containing a CARD isoform X1 [K12799]
- Myo6 (110564799): unconventional myosin-VI isoform X1 [K10358]
- Akt3 (110564898): RAC-gamma serine/threonine-protein kinase isoform X1 [K04456; EC 2.7.11.1]
- Dynlt3 (110565014): dynein light chain Tctex-type 3 [K10420]
- Pik3cg (110565083): phosphatidylinositol 4,5-bisphosphate 3-kinase catalytic subunit gamma isoform isoform X1 [K21289; EC 2.7.1.153]
- Nlrc4 (110565106): NLR family CARD domain-containing protein 4 isoform X1 [K12805]
- Pik3cd (110565112): phosphatidylinositol 4,5-bisphosphate 3-kinase catalytic subunit delta isoform isoform X1 [K00922; EC 2.7.1.153]
- Rhoa (110565123): transforming protein RhoA isoform X2 [K04513]
- Tlr4 (110565332): toll-like receptor 4 [K10160]
- Rab5a (110565695): ras-related protein Rab-5A isoform X1 [K07887]
- Map3k7 (110565808): mitogen-activated protein kinase kinase kinase 7 isoform X1 [K04427; EC 2.7.11.25]
- Arpc2 (110566496): actin-related protein 2/3 complex subunit 2 [K05758]
- Irak1 (110566945): interleukin-1 receptor-associated kinase 1 isoform X1 [K04730; EC 2.7.11.1]
- 110566956: tubulin alpha-4A chain isoform X1 [K07374]
- 132646048: baculoviral IAP repeat-containing protein 1a-like [K12807]
- Map2k7 (132650544): LOW QUALITY PROTEIN: dual specificity mitogen-activated protein kinase kinase 7 [K04431; EC 2.7.12.2]
- Casp3 (132653623): caspase-3 isoform X1 [K02187; EC 3.4.22.56]
- 132654295: tubulin alpha-3 chain [K07374]
- 132654707: baculoviral IAP repeat-containing protein 1b-like isoform X1 [K12807]
- 132654713: baculoviral IAP repeat-containing protein 1a-like [K12807]
- Ly96 (132654750): lymphocyte antigen 96 [K05400]
- 132655748: tubulin alpha-1A chain [K07374]

Compounds on the reference map, across all species
Lipopolysaccharide; 1-Phosphatidyl-D-myo-inositol; 1-Phosphatidyl-1D-myo-inositol 3-phosphate; Phosphatidylinositol-3,4,5-trisphosphate; 1-Phosphatidyl-1D-myo-inositol 3,4-bisphosphate

Diseases
- Typhoid fever (H00111)

Related pathways
- MAPK signaling pathway; NF-kappa B signaling pathway; Apoptosis; Necroptosis; NOD-like receptor signaling pathway
